Pyridoxal 5'-phosphate salvage in Leptospira perdikensis

Class: Cofactor metabolism. Proteins placed by automatic annotation (unreviewed entries).

Sub-pathway: pyridoxal 5'-phosphate from pyridoxine 5'-phosphate
Step 1 of 1: pyridoxal 5'-phosphate synthase (EC 1.4.3.5). Genes: pdxH (EHQ49_15790, A0A4R9JGQ4)
  pyridoxine 5'-phosphate + O2 = pyridoxal 5'-phosphate + H2O2 [RHEA:15149]
  pyridoxamine 5'-phosphate + O2 + H2O = pyridoxal 5'-phosphate + H2O2 + NH4(+) [RHEA:15817]
